Arginine degradation

Organism: Triticum timopheevii subsp. timopheevii
Source: Plant Reactome R-TTI-1119289; GO: obsolete L-arginine catabolic process to proline via ornithine (GO:0010121)

Inferred computationally, by protein orthology, from the curated rice pathway; names of forms and residue numbers follow that pathway's proteins.

Part of: Amino acid biosynthesis

Steps, following the curated links (steps without a link are placed after those that make their inputs):

(1) Conversion of arginine to ornithine
Equation: H2O + L-Arg → Urea + L-Orn
Takes place in: mitochondrial matrix
Enzyme or catalyst: Homologues of Arginase, arginase activity (EC 3.5.3.1)
Where:
  L-Arg = L-argininium(1+)
  L-Orn = L-ornithinium(1+)
  Homologues of Arginase = any of Tritim_EIv0.3_0194770, Tritim_EIv0.3_0324960
Leads to: step 2

(2) Conversion of ornithine to glutamate g-semialdehyde
Equation: L-Orn + 2OG → L-Glu5S + L-Glu
Takes place in: mitochondrial matrix
Enzyme or catalyst: Homologues of Ornithine-oxo-acid-transaminase, L-ornithine transaminase activity (EC 2.6.1.13)
Where:
  2OG = 2-oxoglutarate(2-)
  L-Glu5S = L-glutamic 5-semialdehyde zwitterion
  L-Glu = L-glutamate(1-)
  Homologues of Ornithine-oxo-acid-transaminase = any of Tritim_EIv0.3_0996260, Tritim_EIv0.3_1121210

(3) Conversion of P5C to L-Pro
Equation: 1PYR-5COOH + NAD(P)H + H+ → L-Pro + NAD(P)+
Takes place in: cytosol
Enzyme or catalyst: Homologues of P5C reductase, pyrroline-5-carboxylate reductase activity (EC 1.5.1.2)
Where:
  1PYR-5COOH = (S)-1-pyrroline-5-carboxylate
  L-Pro = L-proline zwitterion
  Homologues of P5C reductase = any of Tritim_EIv0.3_1138910, Tritim_EIv0.3_1397920, Tritim_EIv0.3_0217240, Tritim_EIv0.3_1418960, Tritim_EIv0.3_0666550, Tritim_EIv0.3_0666650, Tritim_EIv0.3_0798720

(4) Conversion of P5C to glutamate
Equation: 1PYR-5COOH + NAD+ → NADH + H+ + L-Glu
Takes place in: mitochondrial matrix
Enzyme or catalyst: Homologues of P5C dehydrogenase, L-glutamate gamma-semialdehyde dehydrogenase (NAD+) activity (EC 1.2.1.88)
Where:
  Homologues of P5C dehydrogenase = any of Tritim_EIv0.3_0164580, Tritim_EIv0.3_0080130

Genes (13): Tritim_EIv0.3_0080130, Tritim_EIv0.3_0164580, Tritim_EIv0.3_0194770, Tritim_EIv0.3_0217240, Tritim_EIv0.3_0324960, Tritim_EIv0.3_0666550, Tritim_EIv0.3_0666650, Tritim_EIv0.3_0798720, Tritim_EIv0.3_0996260, Tritim_EIv0.3_1121210, Tritim_EIv0.3_1138910, Tritim_EIv0.3_1397920, Tritim_EIv0.3_1418960